7-cyano-7-deazaguanine biosynthesis in Baekduia soli

Class: Purine metabolism. Proteins placed by automatic annotation (unreviewed entries).

Member: 6-carboxytetrahydropterin synthase (EC 4.1.2.50). Genes: FSW04_01795 (A0A5B8U0B7)
  7,8-dihydroneopterin 3'-triphosphate + H2O = 6-carboxy-5,6,7,8-tetrahydropterin + triphosphate + acetaldehyde + 2 H(+) [RHEA:27966]
